Biotin metabolism in Oncorhynchus tshawytscha
Subsystem of 74940 (GEMsforTrophicLevels), a genome-scale metabolic model of Oncorhynchus tshawytscha. It holds 16 reactions and 11 genes.

- biocytin + H2O => biotin + lysine in the nucleus. HMR_7662 (EC 3.5.1.12), encoded by ENSOTSG00005004746 or ENSOTSG00005004748 or btd.
- biocytin + H2O => biotin + lysine in the extracellular. HMR_7663 (EC 3.5.1.12), encoded by ENSOTSG00005004746 or ENSOTSG00005004748 or btd.
- H+ + NADPH + 3-Ketoglutaryl-[acp] methyl ester <=> NADP+ + 3-Hydroxyglutaryl-[acp] methyl ester in the cytosol. 3-hydroxyglutaryl-[acp]-methyl-ester:NADP+ oxidoreductase (EC 1.1.1.100), no gene assigned.
- H+ + NADPH + 3-Ketopimeloyl-[acp] methyl ester <=> NADP+ + 3-Hydroxypimeloyl-[acp] methyl ester in the cytosol. 3-hydroxypimeloyl-[acp]-methyl-ester:NADP+ oxidoreductase (EC 1.1.1.100), no gene assigned.
- biocytin + H2O => biotin + lysine in the cytosol. HMR_7661 (EC 3.5.1.12), encoded by ENSOTSG00005004746 or ENSOTSG00005004748 or btd.
- ATP + biotin + H+ => biotinyl-5-AMP + PPi in the cytosol. HMR_7668 (EC 6.3.4.9, 6.3.4.10, 6.3.4.11, 6.3.4.15), encoded by hlcs or ENSOTSG00005032411.
- apoC-lys + biotinyl-5-AMP => AMP + apoC-lys_btn + H+ in the cytosol. HMR_7670 (EC 6.3.4.9, 6.3.4.10, 6.3.4.11, 6.3.4.15), encoded by hlcs or ENSOTSG00005032411.
- apoC-lys_btn + H2O => [apocarboxlase] + biocytin in the cytosol. HMR_7671 (EC 3.4.-.-), no gene assigned.
- [apocarboxlase] + lysine => apoC-lys + H+ + H2O in the cytosol. HMR_7669, no gene assigned.
- apoC-lys_btn + ATP + HCO3- => ADP + carboxybiotin-carboxyl-carrier + H+ + Pi in the cytosol. HMR_7672 (EC 6.3.4.14), encoded by ENSOTSG00005008397 or ENSOTSG00005013705 or ENSOTSG00005016012 or ENSOTSG00005017383 or ENSOTSG00005030530 or acacb.
- acetyl-CoA + carboxybiotin-carboxyl-carrier => apoC-lys_btn + malonyl-CoA in the cytosol. HMR_7673 (EC 6.4.1.2), encoded by ENSOTSG00005008397 or ENSOTSG00005013705 or ENSOTSG00005016012 or ENSOTSG00005017383 or ENSOTSG00005030530 or acacb.
- lysine + [apocarboxlase] => H+ + H2O + apoC-lys in the mitochondria. Apocarboxylase Formation, Mitochondrial, no gene assigned.
- apoC-lys + biotinyl-5-AMP => AMP + H+ + apoC-lys_btn in the mitochondria. Holocarboxylase Synthestase (Biotin Protein Ligase), Mitochondrial (EC 3.5.1.12), encoded by hlcs or ENSOTSG00005032411.
- H2O + apoC-lys_btn => [apocarboxlase] + biocytin in the mitochondria. Proteolysis of ApoC-Lys-Biotin, Mitochondrial, no gene assigned.
- H2O + biocytin => lysine + biotin in the mitochondria. Biotinidase (Biotin), Mitochondrial (EC 3.5.1.12), encoded by ENSOTSG00005004746 or ENSOTSG00005004748 or btd. PMID 12459313, 15059618.
- ATP + H+ + biotin => PPi + biotinyl-5-AMP in the mitochondria. Biotin-[Acetyl Coenzyme A-Carboxylase] Ligase, Mitochondrial (EC 6.3.4.15), encoded by hlcs or ENSOTSG00005032411. PMID 12459313, 7842009.

Genes: ENSOTSG00005004746, ENSOTSG00005004748, btd, hlcs, ENSOTSG00005032411, ENSOTSG00005008397, ENSOTSG00005013705, ENSOTSG00005016012, ENSOTSG00005017383, ENSOTSG00005030530, acacb